L-homocysteine biosynthesis in Rhodoferax aquaticus

Class: Amino-acid biosynthesis. Proteins placed by automatic annotation (unreviewed entries).

Sub-pathway: L-homocysteine from S-adenosyl-L-homocysteine
Step 1 of 1: adenosylhomocysteinase (EC 3.13.2.1). Genes: ahcY (EXZ61_18385, A0A515ETI1)
  S-adenosyl-L-homocysteine + H2O = L-homocysteine + adenosine [RHEA:21708]
